Organism: Alloacidobacterium dinghuense. Proteins placed by automatic annotation (unreviewed entries).

Sub-pathway: acetyl-CoA from acetate
Step 1 of 2: acetate kinase (EC 2.7.2.1). Genes: ackA (H7849_25580, A0A7G8BIE1)
  acetate + ATP = acetyl phosphate + ADP [RHEA:11352]

Pathway: acetyl-CoA biosynthesis (metabolic intermediate biosynthesis) in Alloacidobacterium dinghuense.
